Organism: Aquimarina intermedia. Proteins placed by automatic annotation (unreviewed entries).

Sub-pathway: (R)-pantoate from 3-methyl-2-oxobutanoate
Step 1 of 2: 3-methyl-2-oxobutanoate hydroxymethyltransferase (EC 2.1.2.11). Genes: panB (BD809_11429, A0A5S5BSI4)
  (6R)-5,10-methylene-5,6,7,8-tetrahydrofolate + 3-methyl-2-oxobutanoate + H2O = 2-dehydropantoate + (6S)-5,6,7,8-tetrahydrofolate [RHEA:11824]
Step 2 of 2: 2-dehydropantoate 2-reductase (EC 1.1.1.169). Genes: BD809_101306 (A0A5S5CFT9)
  (R)-pantoate + NADP(+) = 2-dehydropantoate + NADPH + H(+) [RHEA:16233]

Sub-pathway: beta-alanine from L-aspartate
Step 1 of 1: aspartate 1-decarboxylase (EC 4.1.1.11). Genes: panD (BD809_101233, A0A5S5CCJ6)
  L-aspartate + H(+) = beta-alanine + CO2 [RHEA:19497]

Sub-pathway: (R)-pantothenate from (R)-pantoate and beta-alanine
Step 1 of 1: pantoate--beta-alanine ligase (AMP-forming) (EC 6.3.2.1). Genes: panC (BD809_101234, A0A5S5CFL2)
  (R)-pantoate + beta-alanine + ATP = (R)-pantothenate + AMP + diphosphate + H(+) [RHEA:10912]

Pathway: (R)-pantothenate biosynthesis (cofactor biosynthesis) in Aquimarina intermedia.
